Organism: Zoysia japonica

Inferred computationally, by protein orthology, from the curated rice pathway; names of forms and residue numbers follow that pathway's proteins.

Steps (the source gives no order; links and order are inferred where one step's product is used by another):

(1) Nuclear uptake of JAZ
JAZ [cytosol] -> JAZ [nucleoplasm]
Where:
  JAZ = any of Homologues of JAZ (Os02g0148500), Homologues of JAZ (Os03g0180800), Homologues of JAZ (Os03g0180900), Homologues of JAZ (Os03g0684000), Zjn_sc00014.1.g03280.1.am.mkhc, Homologues of JAZ (Os10g0391400)
  Homologues of JAZ (Os02g0148500) = any of Zjn_sc00008.1.g01490.1.sm.mkhc, Zjn_sc00068.1.g02120.1.sm.mkhc
  Homologues of JAZ (Os03g0180800) = any of Zjn_sc00032.1.g00020.1.am.mk, Zjn_sc00039.1.g03880.1.sm.mkhc, Zjn_sc00003.1.g10620.1.sm.mk, Zjn_sc00100.1.g00020.1.am.mk, Zjn_sc00018.1.g06770.1.sm.mkhc, Zjn_sc00015.1.g01220.1.sm.mkhc
  Homologues of JAZ (Os03g0180900) = any of Zjn_sc00039.1.g02110.1.sm.mkhc, Zjn_sc00003.1.g10590.1.am.mk
  Homologues of JAZ (Os03g0684000) = any of Zjn_sc00013.1.g00460.1.am.mkhc, Zjn_sc00014.1.g00450.1.sm.mkhc
  Homologues of JAZ (Os10g0391400) = any of Zjn_sc00033.1.g01080.1.sm.mk, Zjn_sc00032.1.g00040.1.am.mk, Zjn_sc00032.1.g00070.1.sm.mk
Next: step 2, step 8

(2) JAZ binds MYC like
JAZ + Zjn_sc00059.1.g01300.1.sm.mk -> JAZ/MYC complex
Compartment: nucleoplasm
Where:
  JAZ/MYC complex = complex of JAZ, Zjn_sc00059.1.g01300.1.sm.mk
Next: step 3, step 7

(3) JAZ/MYC binds NINJA
JAZ/MYC complex + NINJA -> JAZ/MYC/NINJA complex
Compartment: nucleoplasm
Where:
  NINJA = any of Homologues of NINJA (Os03g0419100), Homologues of NINJA (Os05g0558800)
  Homologues of NINJA (Os03g0419100) = any of Zjn_sc00010.1.g01820.1.sm.mkhc, Zjn_sc00103.1.g00720.1.sm.mkhc, Zjn_sc00002.1.g10340.1.sm.mkhc, Zjn_sc00001.1.g04430.1.sm.mk, Zjn_sc00044.1.g01150.1.am.mkhc
  Homologues of NINJA (Os05g0558800) = any of Zjn_sc00027.1.g02060.1.sm.mkhc, Zjn_sc00012.1.g01910.1.cf.mkhc
  JAZ/MYC/NINJA complex = complex of JAZ/MYC complex, NINJA
Next: step 4

(4) JAZ/MYC/NINJA binds TPL
JAZ/MYC/NINJA complex + Homologues of TPL/TPR2 -> JAZ/MYC/NINJA/TPL complex
Compartment: nucleoplasm
Where:
  Homologues of TPL/TPR2 = any of Zjn_sc00005.1.g08990.1.am.mkhc, Zjn_sc00043.1.g01790.1.sm.mkhc, Zjn_sc00002.1.g07760.1.am.mkhc
  JAZ/MYC/NINJA/TPL complex = complex of JAZ/MYC/NINJA complex, Homologues of TPL/TPR2
Next: step 5

(5) JAZ/MYC/NINJA/TPL binds HDA19
JAZ/MYC/NINJA/TPL complex + Homologues of HDA19 (OS02G0214900) -> JAZ/MYC/NINJA/TPL - HDA19
Compartment: nucleoplasm
Where:
  Homologues of HDA19 (OS02G0214900) = any of Zjn_sc00138.1.g00440.1.sm.mkhc, Zjn_sc00045.1.g00680.1.sm.mkhc, Zjn_sc00008.1.g06540.1.sm.mkhc, Zjn_sc00081.1.g00850.1.sm.mkhc, Zjn_sc00006.1.g04070.1.sm.mkhc, Zjn_sc00069.1.g02790.1.sm.mkhc
  JAZ/MYC/NINJA/TPL - HDA19 = complex of JAZ/MYC/NINJA/TPL complex, Homologues of HDA19 (OS02G0214900)
Next: step 6

(6) MYC induced transcription of JA induced genes
Zjn_sc00059.1.g01300.1.sm.mk -> MYC induced transcription
Compartment: nucleoplasm
Negative regulators: JAZ/MYC/NINJA/TPL - HDA19

(7) Transcription of OsOPR
Homologues of OsOPR7 (Os08g0459600) -> Transcription of OsOPR
Compartment: nucleoplasm
Positive regulators: Zjn_sc00059.1.g01300.1.sm.mk
Negative regulators: JAZ/MYC complex
Where:
  Homologues of OsOPR7 (Os08g0459600) = any of Zjn_sc00015.1.g02860.1.sm.mkhc, Zjn_sc00106.1.g01710.1.sm.mkhc

(8) SLR1 (Os03g0707600) [cytosol] Transcription repression by SLR1 [nucleoplasm]
Homologues of SLR1 (Os03g0707600) [cytosol] -> Transcription repression by SLR1 [nucleoplasm]
Negative regulators: JAZ [nucleoplasm]
Where:
  Homologues of SLR1 (Os03g0707600) = any of Zjn_sc00013.1.g01680.1.am.mk, Zjn_sc08321.1.g00010.1.am.mk, Zjn_sc00014.1.g01600.1.am.mk

(9) COI1 binds JA-Ile conjugate
Homologues of Os03g0265500 [cytosol] + Jasmonyl-isoleucine [cytosol] -> COI1 bound to JA-Ile [cytoplasm]
Where:
  Homologues of Os03g0265500 = any of Zjn_sc00040.1.g05580.1.am.mkhc, Zjn_sc00002.1.g07010.1.sm.mkhc
  Jasmonyl-isoleucine = (-)-Jasmonoyl-L-isoleucine
  COI1 bound to JA-Ile = complex of jasmonoyl-isoleucine, Homologues of Os03g0265500
  jasmonoyl-isoleucine = (-)-Jasmonoyl-L-isoleucine
Next: step 10

(10) Ubiquitination and proteosomal degradation of JAZ
Inputs: JAZ
Compartment: cytosol
Positive regulators: COI1 bound to JA-Ile [cytoplasm]

(11) Nuclear uptake of JAV1
Homologues of JAV1 (Os03g0320500) [cytosol] -> Homologues of JAV1 (Os03g0320500) [nucleoplasm]
Where:
  Homologues of JAV1 (Os03g0320500) = any of Zjn_sc00026.1.g02280.1.sm.mk, Zjn_sc02950.1.g00020.1.am.mk
Next: step 12

(12) JAV1 binds WRKY
Homologues of JAV1 (Os03g0320500) + Homologues of WRKY72 (Os11g0490900) -> JAV1 - WRKY
Compartment: nucleoplasm
Where:
  Homologues of WRKY72 (Os11g0490900) = any of Zjn_sc00012.1.g01080.1.am.mk, Zjn_sc00014.1.g03710.1.sm.mkhc, Zjn_sc00056.1.g03900.1.sm.mk, Zjn_sc00059.1.g01850.1.am.mk, Zjn_sc00112.1.g00680.1.am.mk, Zjn_sc00145.1.g00370.1.am.mkhc, Zjn_sc00112.1.g00480.1.sm.mk, Zjn_sc00064.1.g00770.1.sm.mk, Zjn_sc00054.1.g00730.1.sm.mkhc, Zjn_sc00027.1.g01270.1.sm.mk, Zjn_sc00038.1.g00770.1.sm.mkhc, Zjn_sc00067.1.g00110.1.sm.mkhc, Zjn_sc02841.1.g00010.1.sm.mk, Zjn_sc00024.1.g02580.1.sm.mk, Zjn_sc00123.1.g00380.1.am.mk, Zjn_sc00013.1.g03890.1.sm.mkhc, Zjn_sc00027.1.g03360.1.am.mkhc, Zjn_sc00012.1.g03060.1.sm.mkhc
  JAV1 - WRKY = complex of Homologues of JAV1 (Os03g0320500), Homologues of WRKY72 (Os11g0490900)

(13) Ubiquitination and proteosomal degradation of JAV1
Inputs: Homologues of JAV1 (Os03g0320500)
Compartment: cytosol

(14) EIN3/EILI [cytosol] EIN3/EIL1 induced transcription [nucleoplasm]
Zjn_sc00003.1.g01950.1.sm.mk [cytosol] -> EIN3/EIL1 induced transcription [nucleoplasm]

(15) Transcription of PDF 2.1 like
Outputs: Homologues of PDF2.1 Like (Os03g0130300)
Compartment: nucleoplasm
Positive regulators: ORA59/ERF Like
Where:
  Homologues of PDF2.1 Like (Os03g0130300) = any of Zjn_sc00004.1.g04790.1.sm.mk, Zjn_sc00125.1.g00500.1.sm.mk, Zjn_sc00042.1.g01290.1.am.mk, Zjn_sc00007.1.g11740.1.am.mk, Zjn_sc00168.1.g00120.1.sm.mk, Zjn_sc00002.1.g15730.1.sm.mkhc, Zjn_sc00003.1.g13600.1.sm.mk
  ORA59/ERF Like = any of Homologues of ORA59/ERF Like (Os03g0860100), Homologues of ORA59/ERF Like (Os03g0150200)
  Homologues of ORA59/ERF Like (Os03g0860100) = any of Zjn_sc00084.1.g00100.1.am.mk, Zjn_sc00051.1.g00510.1.am.mk, Zjn_sc00180.1.g00050.1.am.mk, Zjn_sc00030.1.g01610.1.am.mk, Zjn_sc00013.1.g10570.1.sm.mk, Zjn_sc00041.1.g00680.1.am.mk, Zjn_sc00024.1.g00140.1.sm.mk, Zjn_sc00077.1.g00090.1.am.mk, Zjn_sc00051.1.g00470.1.am.mk, Zjn_sc00085.1.g00930.1.sm.mkhc, Zjn_sc00180.1.g00110.1.sm.mk, Zjn_sc00051.1.g00480.1.sm.mk, Zjn_sc00001.1.g12390.1.am.mk, Zjn_sc00051.1.g00490.1.am.mk
  Homologues of ORA59/ERF Like (Os03g0150200) = any of Zjn_sc00136.1.g00120.1.sm.mk, Zjn_sc00068.1.g01690.1.sm.mk, Zjn_sc00111.1.g00200.1.am.mk, Zjn_sc00003.1.g12210.1.sm.mk, Zjn_sc03958.1.g00010.1.sm.mk, Zjn_sc00075.1.g00720.1.am.mk, Zjn_sc00015.1.g08200.1.sm.mk, Zjn_sc00059.1.g00310.1.am.mk, Zjn_sc00041.1.g00710.1.am.mk

(16) ORA59/ERF Like [nucleoplasm] upregulation of ERF [nucleoplasm]
ORA59/ERF Like -> upregulation of ERF
Compartment: nucleoplasm
Positive regulators: Zjn_sc00003.1.g01950.1.sm.mk [cytosol]

Genes (91): Zjn_sc00001.1.g04430.1.sm.mk, Zjn_sc00001.1.g12390.1.am.mk, Zjn_sc00002.1.g07010.1.sm.mkhc, Zjn_sc00002.1.g07760.1.am.mkhc, Zjn_sc00002.1.g10340.1.sm.mkhc, Zjn_sc00002.1.g15730.1.sm.mkhc, Zjn_sc00003.1.g01950.1.sm.mk, Zjn_sc00003.1.g10590.1.am.mk, Zjn_sc00003.1.g10620.1.sm.mk, Zjn_sc00003.1.g12210.1.sm.mk, Zjn_sc00003.1.g13600.1.sm.mk, Zjn_sc00004.1.g04790.1.sm.mk, Zjn_sc00005.1.g08990.1.am.mkhc, Zjn_sc00006.1.g04070.1.sm.mkhc, Zjn_sc00007.1.g11740.1.am.mk, Zjn_sc00008.1.g01490.1.sm.mkhc, Zjn_sc00008.1.g06540.1.sm.mkhc, Zjn_sc00010.1.g01820.1.sm.mkhc, Zjn_sc00012.1.g01080.1.am.mk, Zjn_sc00012.1.g01910.1.cf.mkhc, Zjn_sc00012.1.g03060.1.sm.mkhc, Zjn_sc00013.1.g00460.1.am.mkhc, Zjn_sc00013.1.g01680.1.am.mk, Zjn_sc00013.1.g03890.1.sm.mkhc, Zjn_sc00013.1.g10570.1.sm.mk, Zjn_sc00014.1.g00450.1.sm.mkhc, Zjn_sc00014.1.g01600.1.am.mk, Zjn_sc00014.1.g03280.1.am.mkhc, Zjn_sc00014.1.g03710.1.sm.mkhc, Zjn_sc00015.1.g01220.1.sm.mkhc, Zjn_sc00015.1.g02860.1.sm.mkhc, Zjn_sc00015.1.g08200.1.sm.mk, Zjn_sc00018.1.g06770.1.sm.mkhc, Zjn_sc00024.1.g00140.1.sm.mk, Zjn_sc00024.1.g02580.1.sm.mk, Zjn_sc00026.1.g02280.1.sm.mk, Zjn_sc00027.1.g01270.1.sm.mk, Zjn_sc00027.1.g02060.1.sm.mkhc, Zjn_sc00027.1.g03360.1.am.mkhc, Zjn_sc00030.1.g01610.1.am.mk, Zjn_sc00032.1.g00020.1.am.mk, Zjn_sc00032.1.g00040.1.am.mk, Zjn_sc00032.1.g00070.1.sm.mk, Zjn_sc00033.1.g01080.1.sm.mk, Zjn_sc00038.1.g00770.1.sm.mkhc, Zjn_sc00039.1.g02110.1.sm.mkhc, Zjn_sc00039.1.g03880.1.sm.mkhc, Zjn_sc00040.1.g05580.1.am.mkhc, Zjn_sc00041.1.g00680.1.am.mk, Zjn_sc00041.1.g00710.1.am.mk, Zjn_sc00042.1.g01290.1.am.mk, Zjn_sc00043.1.g01790.1.sm.mkhc, Zjn_sc00044.1.g01150.1.am.mkhc, Zjn_sc00045.1.g00680.1.sm.mkhc, Zjn_sc00051.1.g00470.1.am.mk, Zjn_sc00051.1.g00480.1.sm.mk, Zjn_sc00051.1.g00490.1.am.mk, Zjn_sc00051.1.g00510.1.am.mk, Zjn_sc00054.1.g00730.1.sm.mkhc, Zjn_sc00056.1.g03900.1.sm.mk, Zjn_sc00059.1.g00310.1.am.mk, Zjn_sc00059.1.g01300.1.sm.mk, Zjn_sc00059.1.g01850.1.am.mk, Zjn_sc00064.1.g00770.1.sm.mk, Zjn_sc00067.1.g00110.1.sm.mkhc, Zjn_sc00068.1.g01690.1.sm.mk, Zjn_sc00068.1.g02120.1.sm.mkhc, Zjn_sc00069.1.g02790.1.sm.mkhc, Zjn_sc00075.1.g00720.1.am.mk, Zjn_sc00077.1.g00090.1.am.mk, Zjn_sc00081.1.g00850.1.sm.mkhc, Zjn_sc00084.1.g00100.1.am.mk, Zjn_sc00085.1.g00930.1.sm.mkhc, Zjn_sc00100.1.g00020.1.am.mk, Zjn_sc00103.1.g00720.1.sm.mkhc, Zjn_sc00106.1.g01710.1.sm.mkhc, Zjn_sc00111.1.g00200.1.am.mk, Zjn_sc00112.1.g00480.1.sm.mk, Zjn_sc00112.1.g00680.1.am.mk, Zjn_sc00123.1.g00380.1.am.mk, Zjn_sc00125.1.g00500.1.sm.mk, Zjn_sc00136.1.g00120.1.sm.mk, Zjn_sc00138.1.g00440.1.sm.mkhc, Zjn_sc00145.1.g00370.1.am.mkhc, Zjn_sc00168.1.g00120.1.sm.mk, Zjn_sc00180.1.g00050.1.am.mk, Zjn_sc00180.1.g00110.1.sm.mk, Zjn_sc02841.1.g00010.1.sm.mk, Zjn_sc02950.1.g00020.1.am.mk, Zjn_sc03958.1.g00010.1.sm.mk, Zjn_sc08321.1.g00010.1.am.mk

Name of the pathway: Jasmonic acid signaling
Plant Reactome R-ZJA-6787011

Part of: Hormone signaling, transport, and metabolism